EMBL GEMs Alicyclobacillus acidiphilus NBRC 100859: Glyoxylate and dicarboxylate metabolism
Organism: Alicyclobacillus acidiphilus NBRC 100859
3 reactions and 2 genes.
The model file names no subsystems; reactions are grouped by the subsystem or pathway that their identifiers have in BiGG, VMH, KEGG or MetaCyc, so a group may be only a fragment of its pathway.

reaction | equation | compartment | EC | gene rule | PMID
GLYCTO1: Glycolate oxidase | Glycolate + O2 -> Glyoxylate + Hydrogen peroxide | cytosol | 1.1.3.15 | WP_067622316.1 | -
SPT_syn: Serine-glyoxilate aminotransferase | Glyoxylate + L-Serine <-> Glycine + Hydroxypyruvate | cytosol | 2.6.1.45 | - | -
GLYO1: Glycine oxidase | Glycine + H2O + O2 -> Glyoxylate + Hydrogen peroxide + Ammonium | cytosol | 1.4.3.19, 1.4.3.3 | WP_083511756.1 | -

Genes: WP_067622316.1, WP_083511756.1